MapMan bin: Protein homeostasis > proteolysis > serine-type peptidase activities > S8-class protease (subtilisin) families
Species: Physcomitrium patens
Database: MapMan bin assignment (PLAZA 5.0)
Identifier: 19.4.2.1
Parent bin: Protein homeostasis > proteolysis > serine-type peptidase activities
Child terms with annotated genes: Protein homeostasis > proteolysis > serine-type peptidase activities > S8-class protease (subtilisin) families > protease (SBT1) (3); Protein homeostasis > proteolysis > serine-type peptidase activities > S8-class protease (subtilisin) families > protease (SBT2) (7); Protein homeostasis > proteolysis > serine-type peptidase activities > S8-class protease (subtilisin) families > protease (SBT5) (2); Protein homeostasis > proteolysis > serine-type peptidase activities > S8-class protease (subtilisin) families > protease (SBT6.1) (1); Protein homeostasis > proteolysis > serine-type peptidase activities > S8-class protease (subtilisin) families > protease (SBT6.2) (2)

Protein homeostasis > proteolysis > serine-type peptidase activities > S8-class protease (subtilisin) families > protease (SBT1) (3):
LOC112272700, LOC112289956, LOC112295146

Protein homeostasis > proteolysis > serine-type peptidase activities > S8-class protease (subtilisin) families > protease (SBT2) (7):
- LOC112275964 (subtilisin-like protease SBT2.5)
- LOC112278687 (subtilisin-like protease SBT2.5)
- LOC112279492 (subtilisin-like protease SBT2.5)
- LOC112284194 (subtilisin-like protease SBT2.5)
- LOC112289705 (subtilisin-like protease SBT2.5)
- LOC112291551 (subtilisin-like protease SBT2.5)
- Pp3c6_20690

Protein homeostasis > proteolysis > serine-type peptidase activities > S8-class protease (subtilisin) families > protease (SBT5) (2):
- Pp3c5_21720
- Pp3c5_21722

Protein homeostasis > proteolysis > serine-type peptidase activities > S8-class protease (subtilisin) families > protease (SBT6.1) (1):
LOC112280075

Protein homeostasis > proteolysis > serine-type peptidase activities > S8-class protease (subtilisin) families > protease (SBT6.2) (2):
- LOC112278876 (tripeptidyl-peptidase 2)
- LOC112284251 (tripeptidyl-peptidase 2)
